Organism: Pontibacter korlensis. Proteins placed by automatic annotation (unreviewed entries).

Sub-pathway: L-threonine from L-aspartate
Step 1 of 5: aspartate kinase (EC 2.7.2.4). Genes: PKOR_12740 (A0A0E3ZG68), PKOR_10265 (A0A0E3ZJH0)
  L-aspartate + ATP = 4-phospho-L-aspartate + ADP [RHEA:23776]
Step 1 of 5: aspartate kinase (EC 2.7.2.4); homoserine dehydrogenase (EC 1.1.1.3). Genes: PKOR_01690 (A0A0E3UVR3)
  L-aspartate + ATP = 4-phospho-L-aspartate + ADP [RHEA:23776]
  L-homoserine + NAD(+) = L-aspartate 4-semialdehyde + NADH + H(+) [RHEA:15757]
  L-homoserine + NADP(+) = L-aspartate 4-semialdehyde + NADPH + H(+) [RHEA:15761]
Step 2 of 5: aspartate-semialdehyde dehydrogenase (EC 1.2.1.11). Genes: asd (PKOR_07965, A0A0E3ZEM2)
  L-aspartate 4-semialdehyde + phosphate + NADP(+) = 4-phospho-L-aspartate + NADPH + H(+) [RHEA:24284]
Step 4 of 5: homoserine kinase (EC 2.7.1.39). Genes: thrB (PKOR_01695, A0A0E3UUZ5)
  L-homoserine + ATP = O-phospho-L-homoserine + ADP + H(+) [RHEA:13985]
Step 5 of 5: threonine synthase (EC 4.2.3.1). Genes: PKOR_19500 (A0A0E3UYZ1), PKOR_01700 (A0A0E3ZBW9)
  O-phospho-L-homoserine + H2O = L-threonine + phosphate [RHEA:10840]

Pathway: L-threonine biosynthesis (amino-acid biosynthesis) in Pontibacter korlensis.
